Menaquinone biosynthesis in Vibrio chagasii

Class: Quinol/quinone metabolism. Proteins placed by automatic annotation (unreviewed entries).

Sub-pathway: menaquinol from 1,4-dihydroxy-2-naphthoate
Step 1 of 2: 1,4-dihydroxy-2-naphthoate polyprenyltransferase (EC 2.5.1.74). Genes: menA (BTO10_21810, A0A2S7V0S3)
  an all-trans-polyprenyl diphosphate + 1,4-dihydroxy-2-naphthoate + H(+) = a 2-demethylmenaquinol + CO2 + diphosphate [RHEA:26478]
Step 2 of 2: demethylmenaquinone methyltransferase (EC 2.1.1.163); 2-methoxy-6-polyprenyl-1,4-benzoquinol methylase (EC 2.1.1.201). Genes: ubiE (BTO10_20405, A0A2S7V847)
  a 2-demethylmenaquinol + S-adenosyl-L-methionine = a menaquinol + S-adenosyl-L-homocysteine + H(+) [RHEA:42640]
  a 2-methoxy-6-(all-trans-polyprenyl)benzene-1,4-diol + S-adenosyl-L-methionine = a 5-methoxy-2-methyl-3-(all-trans-polyprenyl)benzene-1,4-diol + S-adenosyl-L-homocysteine + H(+) [RHEA:28286]

Not placed at a step:
Member: o-succinylbenzoate synthase (EC 4.2.1.113). Genes: menC (BTO10_11010, A0A2S7VEI1)
  (1R,6R)-6-hydroxy-2-succinyl-cyclohexa-2,4-diene-1-carboxylate = 2-succinylbenzoate + H2O [RHEA:10196]
Member: isochorismate synthase (EC 5.4.4.2). Genes: menF (BTO10_10990, A0A2S7VIG6)
  chorismate = isochorismate [RHEA:18985]
Member: 2-succinyl-5-enolpyruvyl-6-hydroxy-3-cyclohexene-1-carboxylic-acid synthase (EC 2.2.1.9). Genes: menD (BTO10_10995, A0A2S7VCW2)
  isochorismate + 2-oxoglutarate + H(+) = 5-enolpyruvoyl-6-hydroxy-2-succinyl-cyclohex-3-ene-1-carboxylate + CO2 [RHEA:25593]
Member: 2-succinyl-6-hydroxy-2,4-cyclohexadiene-1-carboxylate synthase (EC 4.2.99.20). Genes: menH (BTO10_11000, A0A2S7VCV3)
  5-enolpyruvoyl-6-hydroxy-2-succinyl-cyclohex-3-ene-1-carboxylate = (1R,6R)-6-hydroxy-2-succinyl-cyclohexa-2,4-diene-1-carboxylate + pyruvate [RHEA:25597]
Member: 1,4-dihydroxy-2-naphthoyl-CoA synthase (EC 4.1.3.36). Genes: menB (BTO10_11005, A0A2S7VEG1)
  2-succinylbenzoyl-CoA + H(+) = 1,4-dihydroxy-2-naphthoyl-CoA + H2O [RHEA:26562]
